Heme A biosynthesis in Plantimonas leprariae

Class: Porphyrin-containing compound metabolism. Proteins placed by automatic annotation (unreviewed entries).

Sub-pathway: heme A from heme O
Step 1 of 1: heme a synthase (EC 1.17.99.9). Genes: ctaA (F6X38_06895, A0A7V7PQQ5)
  Fe(II)-heme o + 2 A + H2O = Fe(II)-heme a + 2 AH2 [RHEA:63388]
